Oxidative phosphorylation in Janthinobacterium agaricidamnosum

Class: Energy metabolism. Proteins placed by automatic annotation (unreviewed entries).

Member: cytochrome-c oxidase (EC 7.1.1.9). Genes: ctaD (D9M09_02250, A0A3G2E411), ccoN (D9M09_26645, A0A3G2EFE5)
  4 Fe(II)-[cytochrome c] + O2 + 8 H(+)(in) = 4 Fe(III)-[cytochrome c] + 2 H2O + 4 H(+)(out) [RHEA:11436]
Other members. Genes: ccoP (D9M09_26660, A0A3G2EG49)
